# Protein homeostasis > autophagy > phagophore expansion > ATG8-binding cargo receptor activities > cargo receptor protein (NBR1)

Organism: Utricularia gibba
Source: MapMan bin assignment (PLAZA 5.0)

Genes assigned to this bin (1):
- unitig_37.g12746

Identifier: 19.3.3.1.2
Parent bin: Protein homeostasis > autophagy > phagophore expansion > ATG8-binding cargo receptor activities
